Organism: Zea mays CML277
Source: MaizeGDB_E2P2_CML277 E2P2 pathway table (computationally predicted pathway/genome database)

Reactions in order:
1. (+)-dihydrokaempferol + NADPH + dioxygen => (+)-taxifolin + NADP+ + H2O (EC 1.14.13.21)
   no enzyme is linked to this step in the database
2. (2S)-eriodictyol + dioxygen + 2-oxoglutarate => (+)-taxifolin + CO2 + succinate (EC 1.14.11.9)
   enzyme: flavanone 3-dioxygenase, encoded by Zm00024ab001720, Zm00024ab022260, Zm00024ab039740, Zm00024ab042130, Zm00024ab052280, Zm00024ab068070, Zm00024ab068080, Zm00024ab068400, Zm00024ab069920, Zm00024ab074050, Zm00024ab131740, Zm00024ab165910, Zm00024ab178800, Zm00024ab204110, Zm00024ab260290, Zm00024ab393830, Zm00024ab442430, Zm00024ab444720
3. (+)-taxifolin + NADPH + 2 H+ => (2R,3S,4S)-leucocyanidin + NADP+ (EC 1.1.1.219)
   enzyme: dihydroflavanol 4-reductase, encoded by Zm00024ab013970, Zm00024ab026750, Zm00024ab036040, Zm00024ab038800, Zm00024ab103630, Zm00024ab187170, Zm00024ab218500, Zm00024ab228600, Zm00024ab275530, Zm00024ab351570, Zm00024ab366820, Zm00024ab396130, Zm00024ab396800, Zm00024ab441960
   follows step 1
4. (+)-dihydrokaempferol + NADPH + H+ => (2R,3S,4S)-leucopelargonidin + NADP+ (EC 1.1.1.219)
   no enzyme is linked to this step in the database

Genes (32): Zm00024ab001720, Zm00024ab022260, Zm00024ab039740, Zm00024ab042130, Zm00024ab052280, Zm00024ab068070, Zm00024ab068080, Zm00024ab068400, Zm00024ab069920, Zm00024ab074050, Zm00024ab131740, Zm00024ab165910, Zm00024ab178800, Zm00024ab204110, Zm00024ab260290, Zm00024ab393830, Zm00024ab442430, Zm00024ab444720, Zm00024ab013970, Zm00024ab026750, Zm00024ab036040, Zm00024ab038800, Zm00024ab103630, Zm00024ab187170, Zm00024ab218500, Zm00024ab228600, Zm00024ab275530, Zm00024ab351570, Zm00024ab366820, Zm00024ab396130, Zm00024ab396800, Zm00024ab441960

Pathway name: leucopelargonidin and leucocyanidin biosynthesis

Identifier: PWY1F-823
Pathway class: Leucoanthocyanidin (flavan-3,4-diols) Biosynthesis
Linked pathways: proanthocyanidins biosynthesis from flavanols -> anthocyanin biosynthesis; (2R,3S,4S)-leucocyanidin -> proanthocyanidins biosynthesis from flavanols -> anthocyanin biosynthesis; (2R,3S,4S)-leucopelargonidin -> proanthocyanidins biosynthesis from flavanols -> anthocyanin biosynthesis; (+)-dihydrokaempferol -> flavonoid biosynthesis; (2S)-naringenin -> flavonoid biosynthesis
Evidence in the reference record: experimental
References: PMID 12828368, 12435592, 15720617, 11402179, 11287230, 10504566, 10536025, 8223617, 8685272, 11030432

Summary (from the reference record of this pathway):
General background: Leucoanthocyanidins such as leucopelargonidin and leucocyanidin are colorless intermediates in the biosynthetic course to build up the corresponding colored anthocyanins (anthocyanin biosynthesis) [PMID 12828368]. Leucoanthocyanidins are compounds at a branch-point embedded in that metabolic sequence. They either can be oxidized to form anthocyanins or can be reduced to serve as precursors for catechins and proanthocyanins (proanthocyanidins biosynthesis from flavanols) [PMID 12435592] [PMID 15720617]. As such leucoanthocyanidins represent an important regulatory point to feed a range of flavonoid subclasses of diverse biological properties [PMID 11402179]. Flavonoids are extensively modified by a number of reactions such as hydroxylation, methylation, glycosylation and acylation. The hydroxylation of the flavonoid B-ring at the 3',4' or 5' position leads to a variety of flavonoids contributing to different colors of flowers and seeds [PMID 11287230]. The monohydroxylated leucopelargonidin and the dihydroxylated leucocyanidin give rise to anthocyanins adding red/pink colors to a broad variety of plants, including Arabidopsis thaliana [PMID 10504566] [PMID 10536025]. About the pathway: Leucopelargonidin and leucocyanidin derive from dihydrokaempferol and dihydroquercetin, respectively which, in turn are either formed by a Fe2+/oxoglutarate-dependent hydroxylation of naringenin to generate dihydrokaempferol and eriodictyol to make dihydroquercetin [PMID 8223617] [PMID 8685272] or a cytochrome P450-dependent monooxygenase (flavonoid 3'hydroxylase) which hydroxylates dihydrokaempferol to form dihydroquercetin [PMID 11030432]. The discernible step in the biosynthetic route towards leucoanthocyanidins is the stereospecific reduction of (2R,3R)-dihydroflavonols carried out by dihydroflavonol 4-reductase. The enzyme exhibits a pronounced substrate specificity which determines a visible pattern of anthocyanins, catechins and proanthocyanidins indicative for certain species [PMID 12435592]. The lack of the B-ring modifying enzyme flavonoid 3',5'-hydroxylase catalyzing the formation of 3',4',5'-pentahydroxylated compounds and derivatives thereof (e.g. dihydromyricetin) in Arabidopsis [PMID 10536025] prevents the biosynthesis of the glucosylated anthocyanidins delphinidin, petunidin and malvidin, contributing to the blue/violet colors in plants (compare leucodelphinidin biosynthesis).
